Coenzymes and prosthetic groups in Chitinophaga filiformis DSM 527
Subsystem of EMBL GEMs Chitinophaga filiformis DSM 527, a genome-scale metabolic model of Chitinophaga filiformis DSM 527. It holds 4 reactions and 4 genes.
The model file names no subsystems; reactions are grouped by the subsystem or pathway that their identifiers have in BiGG, VMH, KEGG or MetaCyc, so a group may be only a fragment of its pathway.

1. 4 amino 5 hydroxymethyl 2 methylpyrimidine synthetase
   5-amino-1-(5-phospho-D-ribosyl)imidazole + H2O → 4-Amino-5-hydroxymethyl-2-methylpyrimidine + Glycolaldehyde + 0.5 O2 + Phosphate  (cytosol)
   Genes: WP_089829298.1

2. Uroporphyrinogen methyltransferase, EC 2.1.1.107
   2 S-Adenosyl-L-methionine + Uroporphyrinogen III → 2 S-Adenosyl-L-homocysteine + 2 H+ + Dihydrosirohydrochlorin  (cytosol)
   Genes: WP_089833028.1 or WP_089835084.1

3. Sirohydrochlorin dehydrogenase  NAD, EC 1.3.1.76
   NAD+ + Dihydrosirohydrochlorin → H+ + NADH + Sirohydrochlorin  (cytosol)

4. Sirohydrochlorin ferrochetalase, EC 4.99.1.4
   Fe2+ + Sirohydrochlorin → 2 H+ + Siroheme  (cytosol)
   Genes: WP_089830177.1

Genes: WP_089829298.1, WP_089830177.1, WP_089833028.1, WP_089835084.1